Asparagine biosynthesis in Rubrivivax gelatinosus IL144

Genome GCF_000284255.1 (Betaproteobacteria); 1 of 2 orthologous groups present.

- AsnB, Asparagine synthetase B (glutamine-hydrolyzing) (COG0367; EC 6.3.5.4): RGE_RS02060 (WP_014426641.1, 647 aa), RGE_RS02110 (WP_014426650.1, 550 aa), RGE_RS02195 (WP_014426666.1, 571 aa), RGE_RS03430 (WP_014426918.1, 617 aa)
  L-aspartate + L-glutamine + ATP + H2O = L-asparagine + L-glutamate + AMP + diphosphate + H(+)
Not found in this genome: AsnA (COG2502)
